A KEGG organism pathway
Organism: Spiroplasma syrphidicola (Prokaryotes > Bacteria > Mycoplasmatota > Spiroplasma)
Derived from the reference map by orthology, which does not show that the pathway is active here.

Reaction sequence 1 (genes listed for only part of it):
1) L-Methionine => S-Adenosyl-L-methionine. Orthophosphate + Diphosphate + S-Adenosyl-L-methionine <=> ATP + L-Methionine + H2O (R00177, EC 2.5.1.6). Catalysed by S-adenosylmethionine synthetase: metK (SSYRP_v1c01250).
2) S-Adenosyl-L-methionine => S-Adenosyl-L-homocysteine. S-Adenosyl-L-methionine + DNA cytosine <=> S-Adenosyl-L-homocysteine + 5-Methylcytosine in DNA (R04858, EC 2.1.1.37). Catalysed by DNA (cytosine-5)-methyltransferase 1: dcm (SSYRP_v1c07690).
3) S-Adenosyl-L-homocysteine => L-Homocysteine. Reaction R00192. No gene is listed for this step.
4) L-Serine + L-Homocysteine => L-Cystathionine. Reaction R01290. No gene is listed for this step.

Further reactions:
- 5'-Methylthioadenosine => 5-Methylthio-D-ribose. 5'-Methylthioadenosine + H2O <=> Adenine + 5-Methylthio-D-ribose (R01401, EC 3.2.2.9). Catalysed by adenosylhomocysteine nucleosidase: mtn (SSYRP_v1c05630).
- L-Cystathionine => L-Homocysteine. L-Cystathionine + H2O <=> L-Homocysteine + Ammonia + Pyruvate (R01286, EC 4.4.1.13). Catalysed by cysteine-S-conjugate beta-lyase: patB (SSYRP_v1c05860).
- S-Adenosyl-L-homocysteine => S-Ribosyl-L-homocysteine. S-Adenosyl-L-homocysteine + H2O <=> S-Ribosyl-L-homocysteine + Adenine (R00194, EC 3.2.2.9). Catalysed by adenosylhomocysteine nucleosidase: mtn.
- L-Cysteine <=> Pyruvate. L-Cysteine + H2O <=> Hydrogen sulfide + Pyruvate + Ammonia (R00782, EC 4.4.1.13). Catalysed by cysteine-S-conjugate beta-lyase: patB.
- Mercaptopyruvate => 3-Mercaptolactate. 3-Mercaptolactate + NAD+ <=> Mercaptopyruvate + NADH + H+ (R03104, EC 1.1.1.27). Catalysed by L-lactate dehydrogenase: ldh (SSYRP_v1c03870).
- L-Cystine => Thiocysteine. L-Cystine + H2O <=> Pyruvate + Ammonia + Thiocysteine (R02408, EC 4.4.1.13). Catalysed by cysteine-S-conjugate beta-lyase: patB.

Compounds on the reference map, across all species:
S-Adenosyl-L-methionine; S-Adenosyl-L-homocysteine; Pyruvate; L-Alanine; L-Aspartate; Glutathione; Sulfate; L-Serine; L-Methionine; Sulfite; L-Cysteine; 2-Oxobutanoate; L-Homocysteine; 5'-Methylthioadenosine; 3-Phospho-D-glycerate; L-Homoserine; Hydrogen sulfide; Methanethiol; L-Aspartate 4-semialdehyde; L-Cystine; L-Cysteate; 3-Sulfino-L-alanine; D-Cysteine; Mercaptopyruvate; O-Acetyl-L-serine; O-Phospho-L-serine; O-Acetyl-L-homoserine; O-Phospho-L-homoserine; O-Succinyl-L-homoserine; S-Adenosylmethioninamine; 4-Methylthio-2-oxobutanoic acid; 1-Aminocyclopropane-1-carboxylate; L-Homocystine; Thiocysteine; Dehydroalanine; L-Cystathionine; (S)-2-Aminobutanoate; L-Methionine S-oxide; 4-Phospho-L-aspartate; 5-Methylthio-D-ribose; N-Formylmethionine; 3-Phosphonooxypyruvate; S-Inosyl-L-homocysteine; S-Ribosyl-L-homocysteine; S-Methyl-5-thio-D-ribose 1-phosphate; S-Methyl-5-thio-D-ribulose 1-phosphate; Nicotianamine; Aminoacyl-L-methionine; S-Glutathionyl-L-cysteine; 3-Sulfinylpyruvate; 3-Sulfopyruvate; 3-Mercaptolactate; S-Sulfo-L-cysteine; Ethylene; 3-(Methylthio)propanoate; Sulfur dioxide; 1-Deoxy-D-xylulose 5-phosphate; HSO3-; (S)-3-Sulfolactate; (2R)-3-Sulfolactate; 1,2-Dihydroxy-5-(methylthio)pent-1-en-3-one; 2,3-Diketo-5-methylthiopentyl-1-phosphate; 2-Hydroxy-3-keto-5-methylthiopentenyl-1-phosphate; N-Acyl-L-homoserine lactone; 5'-S-Methyl-5'-thioinosine; gamma-L-Glutamyl-L-2-aminobutyrate; Ophthalmate; S-Methyl-1-thio-D-xylulose 5-phosphate

Name of this pathway: Cysteine and methionine metabolism - Spiroplasma syrphidicola
KEGG pathway ssyr00270
Class: Metabolism > Amino acid metabolism

Cysteine and methionine are sulfur-containing amino acids. Cysteine is synthesized from serine through different pathways in different organism groups. In bacteria and plants, cysteine is converted from serine (via acetylserine) by transfer of hydrogen sulfide. In animals, methionine-derived homocysteine is used as sulfur source and its condensation product with serine (cystathionine) is converted to cysteine. Cysteine is metabolized to pyruvate in multiple routes. Methionine is an essential amino acid, which animals cannot synthesize. In bacteria and plants, methionine is synthesized from aspartate. S-Adenosylmethionine (SAM), synthesized from methionine and ATP, is a methyl group donor in many important transfer reactions including DNA methylation for regulation of gene expression. SAM may also be used to regenerate methionine in the methionine salvage pathway.

Related pathways:
- Glycolysis / Gluconeogenesis; Alanine, aspartate and glutamate metabolism; Glycine, serine and threonine metabolism; Taurine and hypotaurine metabolism; Glutathione metabolism; Pyruvate metabolism; Propanoate metabolism; Pantothenate and CoA biosynthesis; Terpenoid backbone biosynthesis
